3-dehydroquinate biosynthesis I

Organism: Citrus sinensis
Source: SweetorangeCyc enzyme list, placed on PMN pathways by enzyme name (computationally predicted pathway/genome database)

Steps:
1. phosphoenolpyruvate + D-erythrose 4-phosphate + H2O => 3-deoxy-D-arabino-heptulosonate 7-phosphate + phosphate (EC 2.5.1.54; DAHPSYN-RXN)
   enzyme: 3-deoxy-7-phosphoheptulonate synthase, encoded by ORANGE1.1G043430M.G, ORANGE1.1G009610M.G, ORANGE1.1G009728M.G, ORANGE1.1G036421M.G
2. 3-deoxy-D-arabino-heptulosonate 7-phosphate => 3-dehydroquinate + phosphate (EC 4.2.3.4; 3-DEHYDROQUINATE-SYNTHASE-RXN)
   enzyme: 3-dehydroquinate synthase, encoded by ORANGE1.1G013271M.G

Genes (5): ORANGE1.1G043430M.G, ORANGE1.1G009610M.G, ORANGE1.1G009728M.G, ORANGE1.1G036421M.G, ORANGE1.1G013271M.G

Identifier: PWY-6164
Pathway class: 3-Dehydroquinate Biosynthesis
Part of: chorismate biosynthesis I
Linked pathways: D-erythrose 4-phosphate -> pentose phosphate pathway (non-oxidative branch); 3-dehydroquinate -> chorismate biosynthesis from 3-dehydroquinate; phosphoenolpyruvate -> Glycolysis
Evidence in the reference record: experimental

Summary (from the reference record of this pathway):
Chorismate is an intermediate in the synthesis of three amino acids: L-phenylalanine, L-tyrosine and L-tryptophan. In addition it is a precursor of folic acid, ubiquinone, menaquinone, and enterochelin [PMID 4200844]. Chorismate is synthesized from 3-dehydroquinate, which can be synthesized in different pathways in different organisms. In this pathway, which describes 3-dehydroquinate biosynthesis in bacteria, it is synthesized from the common central metabolism intermediate D-erythrose 4-phosphate in two steps. The pathway describes the first part of the shikimate pathway (see chorismate biosynthesis I), and is found in prokaryotes (mostly bacteria) and several eukaryotes, including ascomycete fungi, apicomplexans, plants and algae [PMID 16963634]. In Escherichia coli, the first reaction in the pathway is catalyzed by three separate enzymes, each of which is subject to feedback inhibition by one of the three amino acids that are synthesized from chorismate - L-phenylalanine, L-tyrosine and L-tryptophan. The enzyme subject to regulation by tryptophan (encoded by aroH) cannot be inhibited more than 60 percent, ensuring that sufficient enzymatic activity is present to permit synthesis of the other four metabolites synthesized from chorismate even in the presence of all three amino acids.
